Ras signaling
Sus scrofa pathway, WikiPathways WP4223
This pathway was inferred from Homo sapiens pathway WP4223.gpml (WP4223_r20261005144423) with a 91.0% conversion rate.
Classified as: growth factor signaling pathway; Ras superfamily mediated signaling pathway

Ras proteins are small GTPases and are involved in transmitting signals within cells. In this way, Ras signaling controls many downstream processes, including cell proliferation, survival, growth, migration and differentiation. 

Ras proteins exists in two states, inactive while bound to GDP and active while bound to GTP. The exchange of GTP for GDP on RAS proteins is regulated by guanine nucleotide exchange factors (GEFs) and GTPase-activating proteins (GAPs). Activated RAS regulates cellular functions through a set of effector molecules, including Raf, phosphatidylinositol 3-kinase (PI3K) and Ral guanine nucleotide-dissociation stimulator (RALGDS).

Mutations in Ras genes can lead to the production of permanently activated Ras proteins. Because these signals result in cell growth and division, overactive Ras signaling can ultimately lead to cancer. The 3 Ras genes in humans (HRas, KRas, and NRas) are the most common oncogenes in human cancer; mutations that permanently activate Ras are found in 20% to 25% of all human tumors and up to 90% in certain types of cancer. Protein phosphorylation sites were added based on information from PhosphoSitePlus (R), www.phosphosite.org.

Proteins on this pathway have targeted assays available via the CPTAC Assay Portal.

Interactions:
- Growth Factors binds (CSF1R, EGFR, EPHA2, FGFR1, FGFR3, FGFR2, FGFR4, FLT1, FLT3, FLT4, IGF1R, INSR, KDR, KIT, MET, NGFR, NTRK1, NTRK2, PDGFRA, PDGFRB, TEK)
- (CSF1R, EGFR, EPHA2, FGFR1, FGFR3, FGFR2, FGFR4, FLT1, FLT3, FLT4, IGF1R, INSR, KDR, KIT, MET, NGFR, NTRK1, NTRK2, PDGFRA, PDGFRB, TEK) => (GRB2, SHC1 {P at Tyr427}, SHC2, SHC3, SHC4, GAB1, GAB2, PTPN11 {P at Tyr62})
- (CSF1R, EGFR, EPHA2, FGFR1, FGFR3, FGFR2, FGFR4, FLT1, FLT3, FLT4, IGF1R, INSR, KDR, KIT, MET, NGFR, NTRK1, NTRK2, PDGFRA, PDGFRB, TEK) -> (PLCG1 {P at Tyr783}, PLCG2) (dashed line)
- (GRB2, SHC1 {P at Tyr427}, SHC2, SHC3, SHC4, GAB1, GAB2, PTPN11 {P at Tyr62}) => (SOS1, SOS2)
- (PLCG1 {P at Tyr783}, PLCG2) -> IP3
- (PLCG1 {P at Tyr783}, PLCG2) -> DAG
- IP3 -> Ca²⁺ (dashed line)
- DAG -> (RASGRP1, RASGRP2, RASGRP3, RASGRP4) (dashed line)
- Ca²⁺ -> Ca²⁺ (catalysed by (GRIN1, GRIN2A, GRIN2B))
- Ca²⁺ -> (CALM1, CALM2, CALM3 (CALM1), CALML3, CALML4, CALML5, CALML6)
- (CALM1, CALM2, CALM3 (CALM1), CALML3, CALML4, CALML5, CALML6) -> (RASGRF1 {P at Ser927}, RASGRF2)
- HTR7 -> Ca²⁺ (dashed line)
- HTR7 -> cAMP (dashed line)
- HTR7 -> (GNB5, GNB1, GNB2, GNB3, GNG3, GNG4, GNG5, GNG7, GNG10, GNG11, GNGT1, GNGT2 (LOC100621431), GNG13, GNG2, GNG12, GNB4, GNG8)
- cAMP -> PRKACA:PRKACB:PRKACG complex
- PRKACA:PRKACB:PRKACG complex -> (RASGRF1 {P at Ser927}, RASGRF2)
- (GNB5, GNB1, GNB2, GNB3, GNG3, GNG4, GNG5, GNG7, GNG10, GNG11, GNGT1, GNGT2 (LOC100621431), GNG13, GNG2, GNG12, GNB4, GNG8) -> (RASGRF1 {P at Ser927}, RASGRF2)
- ZAP70 -> LAT
- LAT -> (PLCG1 {P at Tyr783}, PLCG2)
- MAPK3 {P at Tyr204, P at Thr202} -> (ETS1, ETS2, ELK1 {P at Ser383, P at Ser389})
- MAPK3 {P at Tyr204, P at Thr202} -> (PLA2G4B, PLAAT3, PLA2G4E, PLA2G4F, PLA2G2D, PLA2G4D, PLA2G2E, PLA2G2C, PLA2G3, PLA1A, PLA2G1B, PLA2G2A, PLA2G4A, PLA2G5, PLA2G2F, PLA2G12A, PLA2G6, PLA2G10 (LOC110259864), PLA2G12B, PLA2G4C)
- (ETS1, ETS2, ELK1 {P at Ser383, P at Ser389}) -> Gene expression (dashed line)
- CDC42 -> (MAPK8, MAPK9, MAPK10)
- (MAPK8, MAPK9, MAPK10) -> Gene expression (dashed line)
- Active (RRAS, RRAS2, MRAS, HRAS, KRAS, NRAS, GTP) -> Inactive (GDP, RRAS, RRAS2, MRAS, HRAS, KRAS, NRAS) (catalysed by (NF1, RASA4B (LOC100624152), RASA4 (LOC100624152), RASA3, RASA1, RASA2, RASAL3, RASAL1, SYNGAP1, RASAL2); dashed line)
- Active (RRAS, RRAS2, MRAS, HRAS, KRAS, NRAS, GTP) -| BRAP
- Active (RRAS, RRAS2, MRAS, HRAS, KRAS, NRAS, GTP) -> RGL1 (PMID 10712923)
- Active (RRAS, RRAS2, MRAS, HRAS, KRAS, NRAS, GTP) -| RAPGEF5
- Active (RRAS, RRAS2, MRAS, HRAS, KRAS, NRAS, GTP) -> RIN1
- Active (RRAS, RRAS2, MRAS, HRAS, KRAS, NRAS, GTP) -> PLCE1
- Active (RRAS, RRAS2, MRAS, HRAS, KRAS, NRAS, GTP) -> RALBP1
- Active (RRAS, RRAS2, MRAS, HRAS, KRAS, NRAS, GTP) -> PIK3CA:PIK3CB:PIK3CD:PIK3R1:PIK3R2:PIK3R3 complex
- Active (RRAS, RRAS2, MRAS, HRAS, KRAS, NRAS, GTP) -> RAF1 (promoted by SHOC2)
- Active (RRAS, RRAS2, MRAS, HRAS, KRAS, NRAS, GTP) => TIAM1
- Active (RRAS, RRAS2, MRAS, HRAS, KRAS, NRAS, GTP) => RASSF5
- Active (RRAS, RRAS2, MRAS, HRAS, KRAS, NRAS, GTP) => RASSF1
- Active (RRAS, RRAS2, MRAS, HRAS, KRAS, NRAS, GTP) -> AFDN
- Inactive (GDP, RRAS, RRAS2, MRAS, HRAS, KRAS, NRAS) -> Active (RRAS, RRAS2, MRAS, HRAS, KRAS, NRAS, GTP) (catalysed by (SOS1, SOS2), (RASGRP1, RASGRP2, RASGRP3, RASGRP4), (RASGRF1 {P at Ser927}, RASGRF2); dashed line)
- BRAP -| (KSR1, KSR2)
- RGL1 -> (RALA, RALB)
- (RALA, RALB) -> RALBP1
- (RALA, RALB) -> EXOC2
- (RALA, RALB) -> (PLD1, PLD2)
- (RALA, RALB) -> (MAPK8, MAPK9, MAPK10)
- RALBP1 -> (RAC1, RAC2, RAC3, CDC42)
- EXOC2 -> TTBK1
- TTBK1 -> REL
- REL -> Gene expression
- (PLD1, PLD2) -> Endocytosis (dashed line)
- RAPGEF5 -> (RAP1A, RAP1B)
- RIN1 -> (RAB5A, RAB5B, RAB5C)
- RIN1 -> (ABL1 {P at Tyr393}, ABL2 {P at Tyr261})
- (RAB5A, RAB5B, RAB5C) -> Endocytosis (dashed line)
- (ABL1 {P at Tyr393}, ABL2 {P at Tyr261}) -> Cytoskeletal remodeling (dashed line)
- PLCE1 -> IP3
- PLCE1 -> DAG
- DAG -> (PRKCA, PRKCB, PRKCG)
- RALBP1 -> ARF6
- ARF6 -> RAC1
- RAC1 -> Cell spreading and migration (dashed line)
- PIK3CA:PIK3CB:PIK3CD:PIK3R1:PIK3R2:PIK3R3 complex -> (RAC1, RAC2, RAC3)
- PIK3CA:PIK3CB:PIK3CD:PIK3R1:PIK3R2:PIK3R3 complex -> PIP3
- (RAC1, RAC2, RAC3) -> (PAK4 {P at Ser474}, BUB1B-PAK6, PAK1 {P at Ser199, P at Ser204, P at Thr423, P at Ser144}, PAK2, PAK3, PAK6, PAK5 {P at Ser573})
- (RAC1, RAC2, RAC3) -> RHOA
- (PAK4 {P at Ser474}, BUB1B-PAK6, PAK1 {P at Ser199, P at Ser204, P at Thr423, P at Ser144}, PAK2, PAK3, PAK6, PAK5 {P at Ser573}) -> Cytoskeleton organization Cell motility (dashed line)
- RHOA -> Cytoskeleton organization Cell motility (dashed line)
- PIP3 -> TIAM1
- PIP3 -> (AKT1, AKT2, AKT3)
- TIAM1 => (RAC1, RAC2, RAC3)
- (AKT1, AKT2, AKT3) -| FOXO4 {P at Ser197, P at Ser262, P at Thr32}
- (AKT1, AKT2, AKT3) -| BAD {P at Ser99}
- (AKT1, AKT2, AKT3) -> CHUK {P at Thr23}:IKBKB {P at Ser177, P at Ser258, P at Ser181}:IKBKG complex
- FOXO4 {P at Ser197, P at Ser262, P at Thr32} -> FASLG
- FASLG -> Cell survival, growth, migration Cell cycle progression Transcription (dashed line)
- BAD {P at Ser99} -| BCL2L1
- BCL2L1 -> Cell survival, growth, migration Cell cycle progression Transcription (dashed line)
- CHUK {P at Thr23}:IKBKB {P at Ser177, P at Ser258, P at Ser181}:IKBKG complex -> NFKB1 {P at Ser80, P at Ser927, P at Ser932}:RELA {P at Ser536, P at Ser468} complex
- NFKB1 {P at Ser80, P at Ser927, P at Ser932}:RELA {P at Ser536, P at Ser468} complex -> Cell survival, growth, migration Cell cycle progression Transcription (dashed line)
- RAF1 -> (MAP2K1 {P at Ser222, P at Ser218}, MAP2K2 {P at Ser222, P at Ser226})
- (MAP2K1 {P at Ser222, P at Ser218}, MAP2K2 {P at Ser222, P at Ser226}) -> (MAPK1 {P at Thr185, P at Tyr187}, MAPK3 {P at Tyr204, P at Thr202})
- RASSF5 is linked to RASSF1
- RASSF5 => STK4 {P at Thr183}
- RASSF1 => STK4 {P at Thr183}
- STK4 {P at Thr183} -> Apoptosis Cell-cycle arrest (dashed line)
- STK4 {P at Thr183} is linked to STK4 {P at Thr183}
- AFDN -> Cell-cell junctions (dashed line)

Genes and proteins (179): PLA2G4B, GRIN1, PLAAT3, RRAS, GRIN2A, GRIN2B, HTR7, CSF1R, EGFR, EPHA2, FGFR1, FGFR3, FGFR2, FGFR4, FLT1, FLT3, FLT4, IGF1R, INSR, KDR, KIT, MET, NGFR, NTRK1, NTRK2, PDGFRA, PDGFRB, TEK, CALM1, CALM2, CALML4, CALML5, CALML6, RASGRF1, RASGRF2, PRKACA, PRKACB, PRKACG, GNB5, GNB1, GNB2, GNB3, GNG3, GNG4, GNG5, GNG7, GNG10, GNG11, GNGT1, LOC100621431, GNG13, GNG2, GNG12, GNB4, GNG8, PLCG1, PLCG2, RASGRP1, RASGRP2, RASGRP3, RASGRP4, ZAP70, LAT, GRB2, SHC1, SHC2, SHC3, SHC4, GAB1, GAB2, PTPN11, SOS1, SOS2, RRAS2, MRAS, HRAS, KRAS, NRAS, NF1, LOC100624152, RASA3, RASA1, RASA2, RASAL3, RASAL1, SYNGAP1, RASAL2, RASSF1, RASSF5, STK4, TIAM1, RAC1, RAC2, RAC3, PAK4, BUB1B, PAK1, PAK2, PAK3, PAK6, PAK5, RHOA, AKT1, AKT2, AKT3, CHUK, IKBKB, IKBKG, NFKB1, RELA, BAD, BCL2L1, FOXO4, FASLG, AFDN, SHOC2, RAF1, KSR1, KSR2, MAP2K1, MAP2K2, MAPK1, MAPK3, BRAP, ETS1, ETS2, ELK1, PLA2G4E, PLA2G4F, PLA2G2D, PLA2G4D, PLA2G2E, PLA2G2C, PLA2G3, PLA1A, PLA2G1B, PLA2G2A, PLA2G4A, PLA2G5, PLA2G2F, PLA2G12A, PLA2G6, LOC110259864, PLA2G12B, RAPGEF5, RAP1A, RAP1B, RALGDS, RGL1, RGL2, RALA, RALB, MAPK8, MAPK9, MAPK10, EXOC2, TTBK1, REL, PLD1, PLD2, RALBP1, CDC42, PLCE1, PRKCA, PRKCB, PRKCG, RIN1, ARF6, RAB5A, RAB5B, RAB5C, ABL1, ABL2, PIK3CA, PIK3CB, PIK3CD, PIK3R1, PIK3R2, PIK3R3

Metabolites: GDP, Ca²⁺, PIP3, cAMP, DAG, IP3, GTP

Diagram labels: Scaffold
References:
- Reuther GW et al. (2000) The Ras branch of small GTPases: Ras family members don't fall far from the tree. Curr Opin Cell Biol. PMID 10712923
- KEGG Ras Signaling Pathway https://www.kegg.jp/dbget-bin/www_bget?pathway+hsa04014. KEGG Pathway hsa04014